Biotin biosynthesis in Tepidimonas alkaliphilus

Class: Cofactor biosynthesis. Proteins placed by automatic annotation (unreviewed entries).

Sub-pathway: biotin from 7,8-diaminononanoate
Step 2 of 2: biotin synthase (EC 2.8.1.6). Genes: bioB (Talka_00215, A0A554WD77)
  (4R,5S)-dethiobiotin + (sulfur carrier)-SH + 2 reduced [2Fe-2S]-[ferredoxin] + 2 S-adenosyl-L-methionine = (sulfur carrier)-H + biotin + 2 5'-deoxyadenosine + 2 L-methionine + 2 oxidized [2Fe-2S]-[ferredoxin] [RHEA:22060]
